KBase model GCF_000011205.1: Phenylalanine metabolism
Organism: Sulfurisphaera tokodaii str. 7
3 reactions and 5 genes.
The model file names no subsystems; reactions are grouped by the subsystem or pathway that their identifiers have in BiGG, VMH, KEGG or MetaCyc, so a group may be only a fragment of its pathway.

1. 2-phenylacetamide amidohydrolase, EC 3.5.1.4
   H2O + H+ + 2-Phenylacetamide <-> NH3 + PACT  (cytosol)
   Genes: STK_RS06200
   KEGG R02540

2. (S)-3-hydroxyacyl-CoA:NAD+ oxidoreductase, EC 1.1.1.157, 1.1.1.35
   NAD + 4 H+ + (3S)-3-Hydroxyadipyl-CoA <-> NADH + 3-Oxoadipyl-CoA  (cytosol)
   Genes: STK_RS00375 and STK_RS11600
   KEGG R06941

3. L-Phenylalanine:2-oxoglutarate aminotransferase, EC 2.6.1.1, 2.6.1.5, 2.6.1.57
   2-Oxoglutarate + L-Phenylalanine <-> L-Glutamate + Phenylpyruvate  (cytosol)
   Genes: hisC or STK_RS07910
   KEGG R00694